Fatty Acid Degradation in Bordetella trematum H044680328
Subsystem of EMBL GEMs Bordetella trematum H044680328, a genome-scale metabolic model of Bordetella trematum H044680328. It holds 3 reactions and 7 genes.
The model file names no subsystems; reactions are grouped by the subsystem or pathway that their identifiers have in BiGG, VMH, KEGG or MetaCyc, so a group may be only a fragment of its pathway.

1. Acyl-CoA dehydrogenase (butanoyl-CoA) (ACOAD1), EC 1.3.99.2
   Crotonoyl-CoA + H+ + NADH -> Butanoyl-CoA + NAD+  (cytosol)
   Genes: DY259_RS20230 or DY259_RS01425

2. Acyl-CoA dehydrogenase (hexanoyl-CoA) (ACOAD2), EC 1.3.1.44
   H+ + Trans-Hex-2-enoyl-CoA + NADH -> Hexanoyl-CoA (n-C6:0CoA) + NAD+  (cytosol)
   Genes: DY259_RS20230 or DY259_RS01425 or DY259_RS03615

3. Fatty acid  CoA ligase  tetradecanoate (FACOAL140)
   ATP + CoA + Tetradecanoate (n-C14:0) -> AMP + Diphosphate + Tetradecanoyl-CoA (n-C14:0CoA)  (cytosol)
   Genes: DY259_RS06135 or DY259_RS06260 or DY259_RS20245 or WP_063491994.1